Organism: Arabidopsis thaliana
Source: MapMan bin assignment (Mercator4 X4, Ensembl Plants 39)

Component (1):
AT3G54630

NUF2 component (1):
- AT1G61000 (kinetochore protein)

SPC25 component (1):
- AT3G48210 (kinetochore protein)

MUN/SPC24 component (2):
AT5G01570 AT3G08880

MapMan bin: Cell cycle > mitosis and meiosis > chromosome segregation > kinetochore proteins > NDC80 outer kinetochore complex
Identifier: 13.3.3.2.2
Parent bin: Cell cycle > mitosis and meiosis > chromosome segregation > kinetochore proteins
Child terms with annotated genes: Cell cycle > mitosis and meiosis > chromosome segregation > kinetochore proteins > NDC80 outer kinetochore complex > NDC80 component (1); Cell cycle > mitosis and meiosis > chromosome segregation > kinetochore proteins > NDC80 outer kinetochore complex > NUF2 component (1); Cell cycle > mitosis and meiosis > chromosome segregation > kinetochore proteins > NDC80 outer kinetochore complex > SPC25 component (1); Cell cycle > mitosis and meiosis > chromosome segregation > kinetochore proteins > NDC80 outer kinetochore complex > MUN/SPC24 component (2)
